One subsystem of Lactobacillus nantensis DSM 16982 (Tjmoutinho/Lactobacillus), a genome-scale metabolic model of Companilactobacillus nantensis: 7 reactions and 6 genes.
The model file names no subsystems; reactions are grouped by the subsystem or pathway that their identifiers have in BiGG, VMH, KEGG or MetaCyc, so a group may be only a fragment of its pathway.

- H2O + NAD + 3-Methylsalicylaldehyde <-> NADH + 2 H+ + 3-Methylsalicylate in the cytosol. rxn04723 (EC 1.2.1.-), encoded by 1423774_._3_._peg_._2044.
- NAD + (2-Naphthyl)methanol <-> NADH + H+ + 2-Naphthaldehyde in the cytosol. (2-naphthyl)methanol:NAD+ oxidoreductase (EC 1.1.1.1), encoded by 1423774_._3_._peg_._1011 or 1423774_._3_._peg_._138 or 1423774_._3_._peg_._1521 or 1423774_._3_._peg_._2395 or 1423774_._3_._peg_._2582.
- H2O + NAD + 2-Naphthaldehyde <-> NADH + 2 H+ + 2-Naphthoic acid in the cytosol. rxn04737 (EC 1.2.1.-), encoded by 1423774_._3_._peg_._2044.
- H2O + NAD + Salicylaldehyde <-> NADH + 2 H+ + SALC in the cytosol. salicylaldehyde:NAD+ oxidoreductase (EC 1.2.1.-, 1.2.1.65), encoded by 1423774_._3_._peg_._2044.
- NAD + 1-Naphthalenemethanol <-> NADH + H+ + 1-Naphthaldehyde in the cytosol. 1-hydroxymethylnaphthalene:NAD+ oxidoreductase (EC 1.1.1.1), encoded by 1423774_._3_._peg_._1011 or 1423774_._3_._peg_._138 or 1423774_._3_._peg_._1521 or 1423774_._3_._peg_._2395 or 1423774_._3_._peg_._2582.
- H2O + NAD + 1-Naphthaldehyde <-> NADH + 2 H+ + 1-Naphthoic acid in the cytosol. rxn04727 (EC 1.2.1.-), encoded by 1423774_._3_._peg_._2044.
- H2O + NAD + 4-Hydroxymethylsalicylaldehyde <-> NADH + 2 H+ + 4-Hydroxymethylsalicylate in the cytosol. rxn04744 (EC 1.2.1.-), encoded by 1423774_._3_._peg_._2044.

Genes: 1423774_._3_._peg_._2044, 1423774_._3_._peg_._1011, 1423774_._3_._peg_._138, 1423774_._3_._peg_._1521, 1423774_._3_._peg_._2395, 1423774_._3_._peg_._2582

Subsystem: Naphthalene degradation